Valine, leucine, and isoleucine metabolism in Solitalea canadensis DSM 3403
Subsystem of EMBL GEMs Solitalea canadensis DSM 3403, a genome-scale metabolic model of Solitalea canadensis DSM 3403. It holds 20 reactions and 17 genes.
The model file names no subsystems; reactions are grouped by the subsystem or pathway that their identifiers have in BiGG, VMH, KEGG or MetaCyc, so a group may be only a fragment of its pathway.

1. 3-hydroxyisobutyryl-CoA hydrolase, EC 3.1.2.4
   H2O + (S)-3-Hydroxyisobutyryl-CoA → CoA + H+ + 3-Hydroxy-2-methylpropanoate  (cytosol)

2. Acetolactate synthase, EC 2.2.1.6
   H+ + 2 Pyruvate → (S)-2-Acetolactate + CO2  (cytosol)
   Genes: WP_014680169.1 and WP_014680170.1

3. Ketol-acid reductoisomerase (2,3-dihydroxy-3-methylbutanoate), EC 1.1.1.86
   (R)-2,3-Dihydroxy-3-methylbutanoate + NADP+ ⇌ (S)-2-Acetolactate + H+ + NADPH  (cytosol)
   Genes: WP_042481029.1

4. Acyl CoA dehydrogenase  isobutyryl CoA, EC 1.3.99.2
   O2 + 2 Isobutyryl-CoA → 2 H2O + 2 2-Methylprop-2-enoyl-CoA  (cytosol)
   Genes: WP_014678774.1 or WP_014681378.1

5. Dihydroxy-acid dehydratase (2,3-dihydroxy-3-methylbutanoate), EC 4.2.1.9
   (R)-2,3-Dihydroxy-3-methylbutanoate → 3-Methyl-2-oxobutanoate + H2O  (cytosol)
   Genes: WP_014680171.1 or WP_042481622.1

6. 2-isopropylmalate synthase, EC 2.3.3.13
   3-Methyl-2-oxobutanoate + Acetyl-CoA + H2O → 3-Carboxy-3-hydroxy-4-methylpentanoate + CoA + H+  (cytosol)
   Genes: WP_014682355.1

7. 2-isopropylmalate hydratase, EC 4.2.1.33
   2-Isopropylmaleate + H2O ⇌ 3-Carboxy-3-hydroxy-4-methylpentanoate  (cytosol)
   Genes: WP_014682356.1 or (WP_014682356.1 and WP_014682357.1)

8. Valine dehydrogenase, EC 1.4.1.23, 1.4.1.9
   H2O + NAD+ + L-Valine ⇌ 3-Methyl-2-oxobutanoate + H+ + NADH + Ammonium  (cytosol)
   Genes: WP_014680612.1

9. Valine transaminase, EC 2.6.1.6
   2-Oxoglutarate + L-Valine ⇌ 3-Methyl-2-oxobutanoate + L-Glutamate  (cytosol)
   Genes: WP_014680172.1 or WP_014682286.1

10. Isoleucine transaminase, EC 2.6.1.42
   2-Oxoglutarate + L-Isoleucine ⇌ (S)-3-Methyl-2-oxopentanoate + L-Glutamate  (cytosol)
   Genes: WP_014680172.1 or WP_014682286.1

11. Leucine transaminase, EC 2.6.1.67
   2-Oxoglutarate + L-Leucine ⇌ 4-Methyl-2-oxopentanoate + L-Glutamate  (cytosol)
   Genes: WP_014682286.1

12. Leucine transaminase (irreversible), EC 2.6.1.67
   4-Methyl-2-oxopentanoate + L-Glutamate → 2-Oxoglutarate + L-Leucine  (cytosol)
   Genes: WP_014680172.1

13. L leucine dehydrogenase, EC 1.4.1.9
   H2O + L-Leucine + NAD+ ⇌ 4-Methyl-2-oxopentanoate + H+ + NADH + Ammonium  (cytosol)
   Genes: WP_014680612.1

14. 3-isopropylmalate dehydrogenase, EC 1.1.1.85
   3-Carboxy-2-hydroxy-4-methylpentanoate + NAD+ → 3-Carboxy-4-methyl-2-oxopentanoate + H+ + NADH  (cytosol)
   Genes: WP_014682358.1

15. 2-Oxo-4-methyl-3-carboxypentanoate decarboxylation, EC 1.1.1.85
   3-Carboxy-4-methyl-2-oxopentanoate + H+ → 4-Methyl-2-oxopentanoate + CO2  (cytosol)
   Genes: none (spontaneous)

16. 3-isopropylmalate dehydratase, EC 4.2.1.33
   3-Carboxy-2-hydroxy-4-methylpentanoate ⇌ 2-Isopropylmaleate + H2O  (cytosol)
   Genes: WP_014682356.1 or (WP_014682356.1 and WP_014682357.1)

17. L-threonine deaminase, EC 4.3.1.19
   L-Threonine → 2-Oxobutanoate + Ammonium  (cytosol)
   Genes: WP_014680173.1 or WP_014681172.1 or WP_014681615.1

18. 2-aceto-2-hydroxybutanoate synthase, EC 2.2.1.6
   2-Oxobutanoate + H+ + Pyruvate → (S)-2-Aceto-2-hydroxybutanoate + CO2  (cytosol)
   Genes: WP_014680169.1 and WP_014680170.1

19. Ketol-acid reductoisomerase (2-Acetolactate), EC 1.1.1.86
   (S)-2-Aceto-2-hydroxybutanoate + H+ + NADPH ⇌ (R)-2,3-Dihydroxy-3-methylpentanoate + NADP+  (cytosol)
   Genes: WP_042481029.1

20. Dihydroxy-acid dehydratase (2,3-dihydroxy-3-methylpentanoate), EC 4.2.1.9
   (R)-2,3-Dihydroxy-3-methylpentanoate → (S)-3-Methyl-2-oxopentanoate + H2O  (cytosol)
   Genes: WP_014680171.1 or WP_042481622.1